Various types of N-glycan biosynthesis - Pelecanus crispus (Dalmatian pelican)
KEGG pathway pcri00513
Organism: Pelecanus crispus (Dalmatian pelican) (Eukaryotes > Animals > Birds > other Neoaves)
The steps and any description are KEGG's general ones. This genome's genes are matched to them by orthology.
Class: Metabolism > Glycan biosynthesis and metabolism

Reactions:
  (Glc)3 (GlcNAc)2 (Man)9 (PP-Dol)1 + Protein asparagine => Dolichyl diphosphate + (Glc)3 (GlcNAc)2 (Man)9 (Asn)1. Protein asparagine + G00008 <=> Dolichyl diphosphate + G00009 (R05976, EC 2.4.99.18). Catalysed by dolichyl-diphosphooligosaccharide---protein glycosyltransferase: STT3A (104029207), STT3B (104034856); dolichyl-diphosphooligosaccharide---protein glycosyltransferase subunit 1 (ribophorin I): RPN1 (104028506); dolichyl-diphosphooligosaccharide---protein glycosyltransferase subunit 2 (ribophorin II): RPN2 (104030896); dolichyl-diphosphooligosaccharide---protein glycosyltransferase subunit DDOST/WBP1: DDOST (104032789); dolichyl-diphosphooligosaccharide---protein glycosyltransferase subunit MAGT1/TUSC3: MAGT1 (104031939); oligosaccharyltransferase complex subunit OSTC: OSTC (104035195); transmembrane protein 258: TMEM258 (104028979).
  (GlcNAc)2 (Man)8 (Asn)1 => (GlcNAc)2 (Man)5 (Asn)1. G10694 + 3 H2O <=> G00012 + 3 D-Mannose (R12479, EC 3.2.1.113). Catalysed by mannosyl-oligosaccharide alpha-1,2-mannosidase: MAN1A2 (104027393), MAN1C1 (104036105).
  (GlcNAc)2 (Man)5 (Asn)1 => (GlcNAc)3 (Man)5 (Asn)1. UDP-N-acetyl-D-glucosamine + G00012 <=> UDP + G00013 (R05983, EC 2.4.1.101). Catalysed by alpha-1,3-mannosyl-glycoprotein beta-1,2-N-acetylglucosaminyltransferase: MGAT1 (104023975).
  (GlcNAc)3 (Man)3 (Asn)1 => (GlcNAc)4 (Man)3 (Asn)1. UDP-N-acetyl-D-glucosamine + G00014 <=> UDP + G00015 (R05985, EC 2.4.1.143). Catalysed by alpha-1,6-mannosyl-glycoprotein beta-1,2-N-acetylglucosaminyltransferase: MGAT2 (104038129).
  (GlcNAc)4 (Man)3 (Asn)1 => Core fucose. GDP-L-fucose + G00015 <=> GDP + Core fucose (R05988, EC 2.4.1.68). Catalysed by glycoprotein 6-alpha-L-fucosyltransferase: FUT8 (104034782).
  Core fucose => (Gal)2 (GlcNAc)4 (LFuc)1 (Man)3 (Asn)1. 2 UDP-D-galactose + Core fucose <=> 2 UDP + G00017 (R05989, EC 2.4.1.38). Catalysed by beta-1,4-galactosyltransferase 1: B4GALT1 (104025828); beta-1,4-galactosyltransferase 2: B4GALT2 (104037999); beta-1,4-galactosyltransferase 3: B4GALT3 (104027585).
  (GlcNAc)3 (Man)3 (Asn)1 => (GlcNAc)3 (LFuc)1 (Man)3 (Asn)1. GDP-L-fucose + G00014 <=> GDP + G10770 (R09319, EC 2.4.1.68). Catalysed by glycoprotein 6-alpha-L-fucosyltransferase: FUT8.
  (Gal)1 (GlcNAc)3 (LFuc)1 (Man)3 (Asn)1 => (Gal)1 (GlcNAc)2 (LFuc)1 (Man)3 (Asn)1. G13057 + H2O <=> N-Acetyl-D-glucosamine + G13058 (R09323, EC 3.2.1.52). Catalysed by hexosaminidase: HEXD (104028899).
  UDP-N-acetyl-D-glucosamine + N-Acetyl-D-glucosaminyldiphosphodolichol <=> UDP + N,N'-Chitobiosyldiphosphodolichol (R05970, EC 2.4.1.141). Catalysed by beta-1,4-N-acetylglucosaminyltransferase: ALG14 (104035779).
  GDP-D-mannose + N,N'-Chitobiosyldiphosphodolichol <=> GDP + G00003 (R05972, EC 2.4.1.142). Catalysed by beta-1,4-mannosyltransferase: ALG1 (104027457).
  GDP-D-mannose + G00003 <=> GDP + G00004 (R05973, EC 2.4.1.132). Catalysed by alpha-1,3/alpha-1,6-mannosyltransferase: ALG2 (104024256).
  UDP-N-acetyl-D-glucosamine + G00015 <=> UDP + G00020 (R05987, EC 2.4.1.145). Catalysed by alpha-1,3-mannosylglycoprotein beta-1,4-N-acetylglucosaminyltransferase A/B: MGAT4B (104028528), MGAT4A (104033098), MGAT4D (104037120).
  G00005 + GDP-D-mannose <=> G10526 + GDP (R06127, EC 2.4.1.131). Catalysed by alpha-1,2-mannosyltransferase: ALG11 (104033104).
  G10526 + GDP-D-mannose <=> G00006 + GDP (R06128, EC 2.4.1.131). Catalysed by alpha-1,2-mannosyltransferase: ALG11.
  GDP-D-mannose + G00004 <=> GDP + G00005 (R06238, EC 2.4.1.257). Catalysed by alpha-1,3/alpha-1,6-mannosyltransferase: ALG2.
  Dolichyl phosphate D-mannose + G00006 <=> Dolichyl phosphate + G10595 (R06258, EC 2.4.1.258). Catalysed by alpha-1,3-mannosyltransferase: ALG3 (104034328).
  Dolichyl phosphate D-mannose + G10596 <=> Dolichyl phosphate + G10597 (R06260, EC 2.4.1.260). Catalysed by alpha-1,6-mannosyltransferase: ALG12 (104032009).
  Dolichyl phosphate D-mannose + G10597 <=> Dolichyl phosphate + G00007 (R06261, EC 2.4.1.261). Catalysed by alpha-1,2-mannosyltransferase: ALG9 (104038508).

Interactions and regulation (reference wiring, genes placed by orthology):
  MAN1A2/MAN1C1 is linked to MGAT1 (relation type not given).

Other genes on the map:
  HEXB (104024104): beta-hexosaminidase subunit beta [K12373; EC 3.2.1.52]
  HEXA (104036735): beta-hexosaminidase subunit alpha [K12373; EC 3.2.1.52]
  104029440: LOW QUALITY PROTEIN: alpha-1,3-mannosyl-glycoprotein 4-beta-N-acetylglucosaminyltransferase C-like [K13748; EC 2.4.1.201, 2.4.1.145]
  MGAT4C (104038220): alpha-1,3-mannosyl-glycoprotein 4-beta-N-acetylglucosaminyltransferase C [K13748; EC 2.4.1.201, 2.4.1.145]
  ST3GAL3 (104029583): CMP-N-acetylneuraminate-beta-1,4-galactoside alpha-2,3-sialyltransferase [K00781; EC 2.4.3.6]
  B4GALNT3 (104035242): beta-1,4-N-acetylgalactosaminyltransferase 3 [K09656; EC 2.4.1.244]
  CHST8 (104034167): carbohydrate sulfotransferase 8 [K09672; EC 2.8.2.-]
  CHST9 (104031624): carbohydrate sulfotransferase 9 [K09673; EC 2.8.2.-]
